L-threonine biosynthesis in Chlamydia trachomatis A/HAR-13

Class: Amino-acid biosynthesis. Proteins placed by automatic annotation (unreviewed entries).

Sub-pathway: L-threonine from L-aspartate
Step 1 of 5: aspartate kinase (EC 2.7.2.4). Genes: lysC (CTA_0394, A0A0H2X2E2)
  L-aspartate + ATP = 4-phospho-L-aspartate + ADP [RHEA:23776]
